Organism: Alkalicoccus saliphilus. Proteins placed by automatic annotation (unreviewed entries).

Sub-pathway: sirohydrochlorin from precorrin-2
Step 1 of 1: precorrin-2 dehydrogenase (EC 1.3.1.76). Genes: C6Y45_09195 (A0A2T4U5Y1)
  precorrin-2 + NAD(+) = sirohydrochlorin + NADH + 2 H(+) [RHEA:15613]

Pathway: siroheme biosynthesis (porphyrin-containing compound metabolism) in Alkalicoccus saliphilus.
